MapMan bin: Multi-process regulation > G-protein-dependent signalling > heterotrimeric G-protein complex > component gamma
Species: Daucus carota
Database: MapMan bin assignment (PLAZA 5.0)
Identifier: 27.9.2.4
Parent bin: Multi-process regulation > G-protein-dependent signalling > heterotrimeric G-protein complex

Genes assigned to this bin (4):
DCAR_024192, DCAR_002359, DCAR_024755, DCAR_000696
